Organism: Lotus japonicus
Source: MapMan bin assignment (MapMan store resource 543)

Genes assigned to this bin (1):
- lotjagi3g1v0253500

MapMan bin: RNA processing > pre-RNA splicing > U2-type-intron-specific major spliceosome > U6-associated LSm accessory ribonucleoprotein complex > component LSm6
Identifier: 16.1.1.7.6
Parent bin: RNA processing > pre-RNA splicing > U2-type-intron-specific major spliceosome > U6-associated LSm accessory ribonucleoprotein complex
